MapMan bin: Protein biosynthesis > ribosome biogenesis > small ribosomal subunit (SSU) > SSU proteome > component RPS14
Species: Amborella trichopoda
Database: MapMan bin assignment (PLAZA 5.0)
Identifier: 17.1.3.1.15
Parent bin: Protein biosynthesis > ribosome biogenesis > small ribosomal subunit (SSU) > SSU proteome

Genes assigned to this bin (1):
- ATR0820G147
